Organism: Agaricus bisporus var. burnettii JB137-S8. Proteins placed by automatic annotation (unreviewed entries).

Sub-pathway: S-methyl-5-thio-alpha-D-ribose 1-phosphate from S-methyl-5'-thioadenosine (phosphorylase route)
Step 1 of 1: S-methyl-5'-thioadenosine phosphorylase (EC 2.4.2.28). Genes: AGABI1DRAFT_116563 (K5VKY9)
  S-methyl-5'-thioadenosine + phosphate = 5-(methylsulfanyl)-alpha-D-ribose 1-phosphate + adenine [RHEA:11852]

Sub-pathway: L-methionine from S-methyl-5-thio-alpha-D-ribose 1-phosphate
Step 1 of 6: S-methyl-5-thioribose-1-phosphate isomerase (EC 5.3.1.23). Genes: MRI1 (AGABI1DRAFT_71165, K5WYW4)
  5-(methylsulfanyl)-alpha-D-ribose 1-phosphate = 5-(methylsulfanyl)-D-ribulose 1-phosphate [RHEA:19989]
Step 2 of 6: methylthioribulose 1-phosphate dehydratase (EC 4.2.1.109). Genes: MDE1 (AGABI1DRAFT_114084, K5X953)
  5-(methylsulfanyl)-D-ribulose 1-phosphate = 5-methylsulfanyl-2,3-dioxopentyl phosphate + H2O [RHEA:15549]
Step 5 of 6: acireductone dioxygenase (Ni(2+)-requiring) (EC 1.13.11.53); acireductone dioxygenase (Fe(2+)-requiring) (EC 1.13.11.54). Genes: ADI1 (AGABI1DRAFT_116763, K5WW08)
  1,2-dihydroxy-5-(methylsulfanyl)pent-1-en-3-one + O2 = 3-(methylsulfanyl)propanoate + CO + formate + 2 H(+) [RHEA:14161]
  1,2-dihydroxy-5-(methylsulfanyl)pent-1-en-3-one + O2 = 4-methylsulfanyl-2-oxobutanoate + formate + 2 H(+) [RHEA:24504]

Pathway: L-methionine biosynthesis via salvage pathway (amino-acid biosynthesis) in Agaricus bisporus var. burnettii JB137-S8.
